One subsystem of Hypericibacter-adhaerens (paromita98/RECONSTRUCTION-OF-GENOME-SCALE-METABOLIC-MODEL), a genome-scale metabolic model of Hypericibacter adhaerens: 11 reactions and 10 genes.

1. Acetyl-CoA:acetyl-CoA C-acetyltransferase, EC 2.3.1.9
   2 Acetyl-CoA <-> CoA + Acetoacetyl-CoA  (cytosol)
   Genes: NZ_CP042582_1_2041346_2042512 or NZ_CP042582_1_4502421_4503593 or NZ_CP042582_1_4973079_4971922 or NZ_CP042582_1_5308661_5309782 or NZ_CP042582_1_709560_708397

2. (R)-3-Hydroxybutanoyl-CoA:NADP+ oxidoreductase, EC 1.1.1.36
   H+ + NADPH + Acetoacetyl-CoA -> NADP + (R)-3-Hydroxybutanoyl-CoA  (cytosol)
   Genes: NZ_CP042582_1_4971779_4971060 or NZ_CP042582_1_889188_889964

3. (S)-3-Hydroxybutanoyl-CoA:NADP+ oxidoreductase, EC 1.1.1.36
   2 H+ + NADPH + Acetoacetyl-CoA -> NADP + 3-Hydroxybutanoyl-CoA  (cytosol)
   Genes: NZ_CP042582_1_4930486_4931340 or NZ_CP042582_1_4971779_4971060 or NZ_CP042582_1_889188_889964

4. 3_Hydroxybutyryl_CoA_reductase, EC 1.1.1.36
   NAD + M_3_Hydroxybutyryl_CoA <-> 2 H+ + NADH + Acetoacetyl-CoA  (cytosol)
   Genes: NZ_CP042582_1_4971779_4971060 or NZ_CP042582_1_889188_889964

5. butanoyl-CoA:acetyl-CoA C-butanoyltransferase, EC 2.3.1.9, 2.3.1.16
   Acetyl-CoA + Butyryl-CoA <-> CoA + 3-Oxohexanoyl-CoA  (cytosol)
   Genes: NZ_CP042582_1_4502391_4503671 or NZ_CP042582_1_4973085_4971922

6. (3R)-3-Hydroxyacyl-CoA:NADP+ oxidoreductase, EC 1.1.1.36
   H+ + NADPH + 3-Oxohexanoyl-CoA <-> NADP + (R)-Hydroxyhexanoyl-CoA  (cytosol)
   Genes: NZ_CP042582_1_4971779_4971060 or NZ_CP042582_1_889188_889964

7. (3R)-3-Hydroxyacyl-CoA:NADP+ oxidoreductase, EC 1.1.1.36
   NADP + (R)-3-Hydroxyacyl-CoA <-> H+ + NADPH + 3-Oxoacyl-CoA  (cytosol)
   Genes: NZ_CP042582_1_4971779_4971060 or NZ_CP042582_1_889188_889964

8. (3R)-3-Hydroxyacyl-CoA:NADP+ oxidoreductase, EC 1.1.1.36
   H+ + NADPH + 3-Oxodecanoyl-CoA <-> NADP + (R)-Hydroxydecanoyl-CoA  (cytosol)
   Genes: NZ_CP042582_1_4971779_4971060 or NZ_CP042582_1_889188_889964

9. (R)-Hydroxyacyl-CoA:NADP oxidoreductase, EC 1.1.1.36
   H+ + NADPH + 3-Oxododecanoyl-CoA <-> NADP + (R)-3-Hydroxydodecanoyl-CoA  (cytosol)
   Genes: NZ_CP042582_1_4971779_4971060 or NZ_CP042582_1_889188_889964

10. (3R)-3-Hydroxyacyl-CoA:NADP+ oxidoreductase, EC 1.1.1.36
   H+ + NADPH + 3-Oxotetradecanoyl-CoA <-> NADP + (R)-3-hydroxytetradecanoyl-coa  (cytosol)
   Genes: NZ_CP042582_1_4971779_4971060 or NZ_CP042582_1_889188_889964

11. (3R)-3-Hydroxyacyl-CoA:NADP+ oxidoreductase, EC 1.1.1.36
   H+ + NADPH + 3-Oxooctanoyl-CoA <-> NADP + (R)-Hydroxyoctanoyl-CoA  (cytosol)
   Genes: NZ_CP042582_1_4971779_4971060 or NZ_CP042582_1_889188_889964

Genes: NZ_CP042582_1_2041346_2042512, NZ_CP042582_1_4502421_4503593, NZ_CP042582_1_4973079_4971922, NZ_CP042582_1_5308661_5309782, NZ_CP042582_1_709560_708397, NZ_CP042582_1_4502391_4503671, NZ_CP042582_1_4973085_4971922, NZ_CP042582_1_4971779_4971060, NZ_CP042582_1_889188_889964, NZ_CP042582_1_4930486_4931340

Subsystem: polyhydroxybutanoate biosynthesis